A KEGG organism pathway
Organism: Streptococcus canis (Prokaryotes > Bacteria > Bacilli > Streptococcus)
Genes are placed on KEGG's reference pathway by orthology. The organism may not use every step.

Reaction sequence 1 (genes listed for only part of it):
Step 1: Phosphoenolpyruvate + D-Erythrose 4-phosphate => 2-Dehydro-3-deoxy-D-arabino-heptonate 7-phosphate. Phosphoenolpyruvate + D-Erythrose 4-phosphate + H2O <=> 2-Dehydro-3-deoxy-D-arabino-heptonate 7-phosphate + Orthophosphate (R01826, EC 2.5.1.54). Catalysed by 3-deoxy-7-phosphoheptulonate synthase: aroF (NCTC12191_01167).
Step 2: 2-Dehydro-3-deoxy-D-arabino-heptonate 7-phosphate => 3-Dehydroquinate. 2-Dehydro-3-deoxy-D-arabino-heptonate 7-phosphate <=> 3-Dehydroquinate + Orthophosphate (R03083, EC 4.2.3.4). Catalysed by 3-dehydroquinate synthase: aroB (NCTC12191_01166).
Step 3: 3-Dehydroquinate <=> 3-Dehydroshikimate. 3-Dehydroquinate <=> 3-Dehydroshikimate + H2O (R03084, EC 4.2.1.10). Catalysed by 3-dehydroquinate dehydratase I: aroD (NCTC12191_01863).
Step 4: 3-Dehydroshikimate <=> Shikimate. Reaction R02413. No gene is listed for this step.
Step 5: Shikimate => Shikimate 3-phosphate. ATP + Shikimate <=> ADP + Shikimate 3-phosphate (R02412, EC 2.7.1.71). Catalysed by shikimate kinase: aroK (NCTC12191_01337).
Step 6: Shikimate 3-phosphate <=> 5-O-(1-Carboxyvinyl)-3-phosphoshikimate. Phosphoenolpyruvate + Shikimate 3-phosphate <=> Orthophosphate + 5-O-(1-Carboxyvinyl)-3-phosphoshikimate (R03460, EC 2.5.1.19). Catalysed by 3-phosphoshikimate 1-carboxyvinyltransferase: aroA (NCTC12191_01336).
Step 7: 5-O-(1-Carboxyvinyl)-3-phosphoshikimate => Chorismate. 5-O-(1-Carboxyvinyl)-3-phosphoshikimate <=> Chorismate + Orthophosphate (R01714, EC 4.2.3.5). Catalysed by chorismate synthase: aroC (NCTC12191_01862).

Further reactions:
Chorismate => Anthranilate. Chorismate + Ammonia <=> Anthranilate + Pyruvate + H2O (R00985, EC 4.1.3.27). Catalysed by anthranilate synthase component II: pabA (NCTC12191_00325).
Chorismate => Anthranilate. Chorismate + L-Glutamine <=> Anthranilate + Pyruvate + L-Glutamate (R00986, EC 4.1.3.27). Catalysed by anthranilate synthase component II: pabA.
Chorismate <=> Prephenate (R01715, EC 5.4.99.5). Catalysed by chorismate mutase: cm (NCTC12191_01946).

The pathway described above: Phenylalanine, tyrosine and tryptophan biosynthesis - Streptococcus canis
KEGG pathway scai00400
Class: Metabolism > Amino acid metabolism
